Organism: Streptomyces katrae. Proteins placed by automatic annotation (unreviewed entries).

Sub-pathway: sirohydrochlorin from precorrin-2
Step 1 of 1: precorrin-2 dehydrogenase (EC 1.3.1.76). Genes: VR44_14565 (A0A0F4JFZ0)
  precorrin-2 + NAD(+) = sirohydrochlorin + NADH + 2 H(+) [RHEA:15613]

Pathway: siroheme biosynthesis (porphyrin-containing compound metabolism) in Streptomyces katrae.
